Organism: Nocardiopsis gilva YIM 90087. Proteins placed by automatic annotation (unreviewed entries).

Sub-pathway: L-kynurenine from L-tryptophan
Step 1 of 2: tryptophan 2,3-dioxygenase (EC 1.13.11.11). Genes: kynA (CDO52_19570, A0A223S9B2)
  L-tryptophan + O2 = N-formyl-L-kynurenine [RHEA:24536]

Pathway: L-tryptophan degradation via kynurenine pathway (amino-acid degradation) in Nocardiopsis gilva YIM 90087.
